AMP biosynthesis via de novo pathway in Paenirhodobacter huangdaonensis

Class: Purine metabolism. Proteins placed by automatic annotation (unreviewed entries).

Sub-pathway: AMP from IMP
Step 1 of 2: adenylosuccinate synthase (EC 6.3.4.4). Genes: purA (EOW66_19025, A0A3S3LVS1)
  IMP + L-aspartate + GTP = N(6)-(1,2-dicarboxyethyl)-AMP + GDP + phosphate + 2 H(+) [RHEA:15753]
Step 2 of 2: adenylosuccinate lyase (EC 4.3.2.2). Genes: EOW66_04635 (A0A3S3MB70)
  (2S)-2-[5-amino-1-(5-phospho-beta-D-ribosyl)imidazole-4-carboxamido]succinate = 5-amino-1-(5-phospho-beta-D-ribosyl)imidazole-4-carboxamide + fumarate [RHEA:23920]
  N(6)-(1,2-dicarboxyethyl)-AMP = fumarate + AMP [RHEA:16853]
